Organism: Candidatus Finniella inopinata. Proteins placed by automatic annotation (unreviewed entries).

Sub-pathway: 5-amino-1-(5-phospho-D-ribosyl)imidazole-4-carboxamide from 5-amino-1-(5-phospho-D-ribosyl)imidazole-4-carboxylate
Step 1 of 2: phosphoribosylaminoimidazolesuccinocarboxamide synthase (EC 6.3.2.6). Genes: purC (EQU50_02220, A0A4V2DZW0)
  5-amino-1-(5-phospho-D-ribosyl)imidazole-4-carboxylate + L-aspartate + ATP = (2S)-2-[5-amino-1-(5-phospho-beta-D-ribosyl)imidazole-4-carboxamido]succinate + ADP + phosphate + 2 H(+) [RHEA:22628]

Pathway: IMP biosynthesis via de novo pathway (purine metabolism) in Candidatus Finniella inopinata.
